Oxidative phosphorylation in Herbidospora galbida

Class: Energy metabolism. Proteins placed by automatic annotation (unreviewed entries).

Member: cytochrome-c oxidase (EC 7.1.1.9). Genes: ctaD (FDA94_37615, A0A4U3LSC1), ctaD (FDA94_34670, A0A4U3LXK7)
  4 Fe(II)-[cytochrome c] + O2 + 8 H(+)(in) = 4 Fe(III)-[cytochrome c] + 2 H2O + 4 H(+)(out) [RHEA:11436]
